MapMan bin: Redox homeostasis > ascorbate-based redox regulation > ascorbate metabolism > L-galactose biosynthesis pathway > GDP-D-mannose pyrophosphorylase (VTC1)
Species: Gossypium hirsutum
Database: MapMan bin assignment (PLAZA 5.0)
Identifier: 10.5.6.1.3
Parent bin: Redox homeostasis > ascorbate-based redox regulation > ascorbate metabolism > L-galactose biosynthesis pathway

Genes assigned to this bin (5):
Gohir.A04G084900, Gohir.A05G347500, Gohir.A10G223100, Gohir.D04G123800, Gohir.D10G235400
